A KEGG organism pathway
Organism: Cryptococcus gattii (Eukaryotes > Fungi > Basidiomycetes > Tremellomycetes)
Derived from the reference map by orthology, which does not show that the pathway is active here.

Reaction sequence 1:
1. Palmitoyl-CoA => trans-Hexadec-2-enoyl-CoA. Palmitoyl-CoA + FAD <=> trans-Hexadec-2-enoyl-CoA + FADH2 (R01279, EC 1.3.3.6, 1.3.8.7). Catalysed by acyl-CoA oxidase: CGB_G6390W; acyl-CoA dehydrogenase: CGB_D8360C, CGB_K3730W.
2. trans-Hexadec-2-enoyl-CoA <=> (S)-3-Hydroxyhexadecanoyl-CoA. (S)-3-Hydroxyhexadecanoyl-CoA <=> trans-Hexadec-2-enoyl-CoA + H2O (R04738, EC 4.2.1.17). Catalysed by enoyl-CoA hydratase: CGB_H0630W.
3. (S)-3-Hydroxyhexadecanoyl-CoA <=> 3-Oxopalmitoyl-CoA. (S)-3-Hydroxyhexadecanoyl-CoA + NAD+ <=> 3-Oxopalmitoyl-CoA + NADH + H+ (R04737, EC 1.1.1.35). Catalysed by 3-hydroxyacyl-CoA dehydrogenase: CGB_C5470W, CGB_H3430C.
4. 3-Oxopalmitoyl-CoA <=> Tetradecanoyl-CoA + Acetyl-CoA. Tetradecanoyl-CoA + Acetyl-CoA <=> CoA + 3-Oxopalmitoyl-CoA (R03991, EC 2.3.1.16). Catalysed by acetyl-CoA acyltransferase 2: CGB_A5350W; acetyl-CoA acyltransferase 1: CGB_A4830C, CGB_D0580W.
5. Tetradecanoyl-CoA => trans-Tetradec-2-enoyl-CoA. Tetradecanoyl-CoA + FAD <=> trans-Tetradec-2-enoyl-CoA + FADH2 (R03990, EC 1.3.3.6, 1.3.8.7). Catalysed by acyl-CoA oxidase: CGB_G6390W; acyl-CoA dehydrogenase: CGB_D8360C, CGB_K3730W.
6. trans-Tetradec-2-enoyl-CoA <=> (S)-3-Hydroxytetradecanoyl-CoA. (S)-3-Hydroxytetradecanoyl-CoA <=> trans-Tetradec-2-enoyl-CoA + H2O (R04740, EC 4.2.1.17). Catalysed by enoyl-CoA hydratase: CGB_H0630W.
7. (S)-3-Hydroxytetradecanoyl-CoA <=> 3-Oxotetradecanoyl-CoA. (S)-3-Hydroxytetradecanoyl-CoA + NAD+ <=> 3-Oxotetradecanoyl-CoA + NADH (R04739, EC 1.1.1.35). Catalysed by 3-hydroxyacyl-CoA dehydrogenase: CGB_C5470W, CGB_H3430C.
8. 3-Oxotetradecanoyl-CoA <=> Lauroyl-CoA + Acetyl-CoA. Lauroyl-CoA + Acetyl-CoA <=> CoA + 3-Oxotetradecanoyl-CoA (R03858, EC 2.3.1.16). Catalysed by acetyl-CoA acyltransferase 2: CGB_A5350W; acetyl-CoA acyltransferase 1: CGB_A4830C, CGB_D0580W.
9. Lauroyl-CoA => 2-trans-Dodecenoyl-CoA. Lauroyl-CoA + FAD <=> 2-trans-Dodecenoyl-CoA + FADH2 (R03857, EC 1.3.3.6, 1.3.8.7). Catalysed by acyl-CoA oxidase: CGB_G6390W; acyl-CoA dehydrogenase: CGB_D8360C, CGB_K3730W.
10. 2-trans-Dodecenoyl-CoA <=> (S)-3-Hydroxydodecanoyl-CoA. (S)-3-Hydroxydodecanoyl-CoA <=> 2-trans-Dodecenoyl-CoA + H2O (R04170, EC 4.2.1.17). Catalysed by enoyl-CoA hydratase: CGB_H0630W.
11. (S)-3-Hydroxydodecanoyl-CoA <=> 3-Oxododecanoyl-CoA. (S)-3-Hydroxydodecanoyl-CoA + NAD+ <=> 3-Oxododecanoyl-CoA + NADH + H+ (R04741, EC 1.1.1.35). Catalysed by 3-hydroxyacyl-CoA dehydrogenase: CGB_C5470W, CGB_H3430C.
12. 3-Oxododecanoyl-CoA <=> Decanoyl-CoA + Acetyl-CoA. Decanoyl-CoA + Acetyl-CoA <=> CoA + 3-Oxododecanoyl-CoA (R04742, EC 2.3.1.16). Catalysed by acetyl-CoA acyltransferase 2: CGB_A5350W; acetyl-CoA acyltransferase 1: CGB_A4830C, CGB_D0580W.
13. Decanoyl-CoA => trans-Dec-2-enoyl-CoA. Decanoyl-CoA + FAD <=> trans-Dec-2-enoyl-CoA + FADH2 (R04754, EC 1.3.3.6, 1.3.8.7). Catalysed by acyl-CoA oxidase: CGB_G6390W; acyl-CoA dehydrogenase: CGB_D8360C, CGB_K3730W.
14. trans-Dec-2-enoyl-CoA <=> (S)-Hydroxydecanoyl-CoA. (S)-Hydroxydecanoyl-CoA <=> trans-Dec-2-enoyl-CoA + H2O (R04744, EC 4.2.1.17). Catalysed by enoyl-CoA hydratase: CGB_H0630W.
15. (S)-Hydroxydecanoyl-CoA <=> 3-Oxodecanoyl-CoA. (S)-Hydroxydecanoyl-CoA + NAD+ <=> 3-Oxodecanoyl-CoA + NADH + H+ (R04743, EC 1.1.1.35). Catalysed by 3-hydroxyacyl-CoA dehydrogenase: CGB_C5470W, CGB_H3430C.
16. 3-Oxodecanoyl-CoA <=> Octanoyl-CoA + Acetyl-CoA. Octanoyl-CoA + Acetyl-CoA <=> CoA + 3-Oxodecanoyl-CoA (R03778, EC 2.3.1.16). Catalysed by acetyl-CoA acyltransferase 2: CGB_A5350W; acetyl-CoA acyltransferase 1: CGB_A4830C, CGB_D0580W.
17. Octanoyl-CoA => trans-Oct-2-enoyl-CoA. Octanoyl-CoA + FAD <=> trans-Oct-2-enoyl-CoA + FADH2 (R03777, EC 1.3.3.6, 1.3.8.7). Catalysed by acyl-CoA oxidase: CGB_G6390W; acyl-CoA dehydrogenase: CGB_D8360C, CGB_K3730W.
18. trans-Oct-2-enoyl-CoA <=> (S)-3-Hydroxyoctanoyl-CoA. (S)-3-Hydroxyoctanoyl-CoA <=> trans-Oct-2-enoyl-CoA + H2O (R04746, EC 4.2.1.17). Catalysed by enoyl-CoA hydratase: CGB_H0630W.
19. (S)-3-Hydroxyoctanoyl-CoA <=> 3-Oxooctanoyl-CoA. (S)-3-Hydroxyoctanoyl-CoA + NAD+ <=> 3-Oxooctanoyl-CoA + NADH + H+ (R04745, EC 1.1.1.35). Catalysed by 3-hydroxyacyl-CoA dehydrogenase: CGB_C5470W, CGB_H3430C.
20. 3-Oxooctanoyl-CoA <=> Hexanoyl-CoA + Acetyl-CoA. Hexanoyl-CoA + Acetyl-CoA <=> CoA + 3-Oxooctanoyl-CoA (R04747, EC 2.3.1.16). Catalysed by acetyl-CoA acyltransferase 2: CGB_A5350W; acetyl-CoA acyltransferase 1: CGB_A4830C, CGB_D0580W.
21. Hexanoyl-CoA => trans-Hex-2-enoyl-CoA. Hexanoyl-CoA + FAD <=> trans-Hex-2-enoyl-CoA + FADH2 (R04751, EC 1.3.3.6, 1.3.8.5, 1.3.8.7). Catalysed by acyl-CoA oxidase: CGB_G6390W; acyl-CoA dehydrogenase: CGB_D8360C, CGB_K3730W; short-chain 2-methylacyl-CoA dehydrogenase: CGB_N2320C.
22. trans-Hex-2-enoyl-CoA <=> (S)-Hydroxyhexanoyl-CoA. (S)-Hydroxyhexanoyl-CoA <=> trans-Hex-2-enoyl-CoA + H2O (R04749, EC 4.2.1.17). Catalysed by enoyl-CoA hydratase: CGB_H0630W.
23. (S)-Hydroxyhexanoyl-CoA <=> 3-Oxohexanoyl-CoA. (S)-Hydroxyhexanoyl-CoA + NAD+ <=> 3-Oxohexanoyl-CoA + NADH + H+ (R04748, EC 1.1.1.35). Catalysed by 3-hydroxyacyl-CoA dehydrogenase: CGB_C5470W, CGB_H3430C.
24. 3-Oxohexanoyl-CoA <=> Butanoyl-CoA + Acetyl-CoA. Acetyl-CoA + Butanoyl-CoA <=> CoA + 3-Oxohexanoyl-CoA (R01177, EC 2.3.1.16, 2.3.1.9). Catalysed by acetyl-CoA C-acetyltransferase: CGB_C7600W; acetyl-CoA acyltransferase 2: CGB_A5350W; acetyl-CoA acyltransferase 1: CGB_A4830C, CGB_D0580W.
25. Butanoyl-CoA => Crotonoyl-CoA. Butanoyl-CoA + FAD <=> FADH2 + Crotonoyl-CoA (R01175, EC 1.3.3.6, 1.3.8.7). Catalysed by acyl-CoA oxidase: CGB_G6390W; acyl-CoA dehydrogenase: CGB_D8360C, CGB_K3730W; short-chain 2-methylacyl-CoA dehydrogenase: CGB_N2320C.
26. Crotonoyl-CoA <=> (S)-3-Hydroxybutanoyl-CoA. (S)-3-Hydroxybutanoyl-CoA <=> Crotonoyl-CoA + H2O (R03026, EC 4.2.1.17). Catalysed by enoyl-CoA hydratase: CGB_H0630W.
27. (S)-3-Hydroxybutanoyl-CoA <=> Acetoacetyl-CoA. (S)-3-Hydroxybutanoyl-CoA + NAD+ <=> Acetoacetyl-CoA + NADH + H+ (R01975, EC 1.1.1.35). Catalysed by 3-hydroxyacyl-CoA dehydrogenase: CGB_C5470W, CGB_H3430C.
28. Acetoacetyl-CoA <=> Acetyl-CoA. 2 Acetyl-CoA <=> CoA + Acetoacetyl-CoA (R00238, EC 2.3.1.16, 2.3.1.9). Catalysed by acetyl-CoA C-acetyltransferase: CGB_C7600W; acetyl-CoA acyltransferase 2: CGB_A5350W; acetyl-CoA acyltransferase 1: CGB_A4830C, CGB_D0580W.

Further reactions:
* Hexadecanoic acid <=> Palmitoyl-CoA. ATP + Hexadecanoic acid + CoA <=> AMP + Palmitoyl-CoA + Diphosphate (R01280, EC 6.2.1.3). Catalysed by long-chain-fatty-acid---CoA ligase: CGB_C9090C, CGB_H1320W.
* Glutaryl-CoA => Crotonoyl-CoA. Glutaryl-CoA + FAD <=> FADH2 + Crotonoyl-CoA + CO2 (R02487, EC 1.3.8.6). Catalysed by glutaryl-CoA dehydrogenase: CGB_G2370C.
* Primary alcohol <=> Aldehyde. Primary alcohol + NAD+ <=> Aldehyde + NADH + H+ (R00623, EC 1.1.1.1). Catalysed by S-(hydroxymethyl)glutathione dehydrogenase / alcohol dehydrogenase: CGB_M2320C; alcohol dehydrogenase, propanol-preferring: CGB_E0680C, CGB_G6110W.
* Aldehyde <=> Fatty acid. Aldehyde + NAD+ + H2O <=> Fatty acid + NADH + H+ (R00631, EC 1.2.1.3). Catalysed by aldehyde dehydrogenase (NAD+): CGB_D1930W, CGB_D4470W, CGB_F1340C, CGB_M0210C; aldehyde dehydrogenase family 7 member A1: CGB_A8240C.

Compounds on the reference map, across all species:
CoA; Acetyl-CoA; Aldehyde; Butanoyl-CoA; Palmitoyl-CoA; Fatty acid; Primary alcohol; Acyl-carrier protein; Hexadecanoic acid; Acetoacetyl-CoA; Reduced rubredoxin; Oxidized rubredoxin; Glutarate; Hexadecanal; Glutaryl-CoA; Long-chain fatty acid; 1-Hexadecanol; Crotonoyl-CoA; (S)-3-Hydroxybutanoyl-CoA; Alkane; Lauroyl-CoA; Octanoyl-CoA; Tetradecanoyl-CoA; L-Palmitoylcarnitine; 2-trans-Dodecenoyl-CoA; omega-Hydroxy fatty acid; (R)-3-Hydroxybutanoyl-CoA; alpha-Hydroxy fatty acid; (S)-3-Hydroxyhexadecanoyl-CoA; 3-Oxopalmitoyl-CoA; (S)-3-Hydroxytetradecanoyl-CoA; 3-Oxotetradecanoyl-CoA; (S)-3-Hydroxydodecanoyl-CoA; 3-Oxododecanoyl-CoA; (S)-Hydroxydecanoyl-CoA; 3-Oxodecanoyl-CoA; (S)-3-Hydroxyoctanoyl-CoA; 3-Oxooctanoyl-CoA; (S)-Hydroxyhexanoyl-CoA; 3-Oxohexanoyl-CoA; Hexanoyl-CoA; trans-Hex-2-enoyl-CoA; trans-Hexadec-2-enoyl-CoA; trans-Tetradec-2-enoyl-CoA; Decanoyl-CoA; trans-Dec-2-enoyl-CoA; trans-Oct-2-enoyl-CoA; trans,cis-Lauro-2,6-dienoyl-CoA; cis,cis-3,6-Dodecadienoyl-CoA; Long-chain acyl-[acyl-carrier protein]

Name of this pathway: Fatty acid degradation - Cryptococcus gattii
KEGG pathway cgi00071
Class: Metabolism > Lipid metabolism

Modules complete in this genome:
* beta-Oxidation, acyl-CoA synthesis (M00086)
* beta-Oxidation (M00087)

Related pathways:
* Citrate cycle (TCA cycle); Fatty acid biosynthesis; Fatty acid elongation; Glycerolipid metabolism; Glyoxylate and dicarboxylate metabolism; Butanoate metabolism
